One subsystem of EMBL GEMs Defluviimonas alba cai42, a genome-scale metabolic model of Defluviimonas alba cai42: 3 reactions and 3 genes.
The model file names no subsystems; reactions are grouped by the subsystem or pathway that their identifiers have in BiGG, VMH, KEGG or MetaCyc, so a group may be only a fragment of its pathway.

reaction | equation | compartment | EC | gene rule | PMID
Choline dehydrogenase | Choline + Nicotinamide adenine dinucleotide -> Betaine aldehyde + H+ + Nicotinamide adenine dinucleotide - reduced | cytosol | 1.1.1.1 | WP_066811724.1 or WP_066814141.1 | -
D amino acid oxidase | D-Alanine + H2O + O2 -> Hydrogen peroxide + Ammonium + Pyruvate | cytosol | 1.4.3.3 | WP_066815069.1 | -
G glutamyltransferase | L-Alanine + Reduced glutathione -> Cys-Gly + 5 L Glutamyl L alanine | cytosol | 2.3.2.2 | - | -

Subsystem: Other Amino Acid Metabolism